Vitamins and Cofactor Biosynthesis in Aquimarina macrocephali JAMB N27
Subsystem of EMBL GEMs Aquimarina macrocephali JAMB N27, a genome-scale metabolic model of Aquimarina macrocephali JAMB N27. It holds 4 reactions and 3 genes.
The model file names no subsystems; reactions are grouped by the subsystem or pathway that their identifiers have in BiGG, VMH, KEGG or MetaCyc, so a group may be only a fragment of its pathway.

reaction | equation | compartment | EC | gene rule | PMID
Acyl Carrier Protein Synthase | CoA + H2O => 2 H+ + Pantetheine 4'-phosphate + Adenosine 3',5'-bisphosphate | cytosol | 3.6.1.- | WP_024770251.1 | -
Oxygen Independent coproporphyrinogen-III oxidase | 2 S-Adenosyl-L-methionine + Coproporphyrinogen III + 2 NADPH + 2 Ferredoxin (oxidized form 4:2) => 2 CO2 + 2 5'-Deoxyadenosine + 2 H+ + 2 L-Methionine + 2 NADP+ + Protoporphyrinogen IX + 2 Ferredoxin (reduced form 4:2) | cytosol | - | WP_024772493.1 | -
5,10-methylenetetrahydrofolate reductase (FADH2) | FADH2 + H+ + 5,10-Methylenetetrahydrofolate => 5-Methyltetrahydrofolate + FAD | cytosol | 1.7.99.5 | - | -
Phosphopantothenate-cysteine ligase | D-4'-Phosphopantothenate + CTP + L-Cysteine => N-((R)-4-Phosphopantothenoyl)-L-cysteine + CDP + H+ + Phosphate | cytosol | 6.3.2.5 | WP_024770497.1 | -